One subsystem of AGORA2 Lactobacillus versmoldensis DSM 14857 KCTC 3814, a genome-scale metabolic model of Lactobacillus versmoldensis DSM 14857 KCTC 3814, version 2.01: 9 reactions and 13 genes.
Reactions are grouped by the subsystem they have in other AGORA2 strains.

reaction | equation | compartment | EC | gene rule | PMID
Carbamoyl-Phosphate Synthase (Glutamine-Hydrolysing) | 2 ATP + L-glutamine + H2O + Bicarbonate -> 2 ADP + Carbamoyl phosphate + L-glutamate + 2 H+ + phosphate | cytoplasm | 6.3.5.5 | FC27_RS05575 and (FC27_RS01190 or FC27_RS05580) | -
aspartate carbamoyltransferase | L-aspartate + Carbamoyl phosphate -> N-Carbamoyl-L-aspartate + H+ + phosphate | cytoplasm | 2.1.3.2 | FC27_RS02610 | -
Dihydroorotase | (S)-dihydroorotate + H2O <-> N-Carbamoyl-L-aspartate + H+ | cytoplasm | 3.5.2.3 | FC27_RS02605 | -
CTP Synthase (Glutamine) | ATP + L-glutamine + H2O + UTP -> ADP + CTP + L-glutamate + 2 H+ + phosphate | cytoplasm | 6.3.4.2 | FC27_RS08365 | -
dihydoorotic acid dehydrogenase (quinone8) | (S)-dihydroorotate + Ubiquinone-8 -> Orotate + Ubiquinol-8 | cytoplasm | 1.3.5.2 | FC27_RS02590 | -
Orotidine-5-phosphate pyrophosphate phosphoribosyltransferase | Orotate + 5-Phospho-alpha-D-ribose 1-diphosphate -> Orotidine 5-phosphate + Diphosphate | cytoplasm | 2.4.2.10 | FC27_RS02595 | -
Orotidine-5-Phosphate Decarboxylase | H+ + Orotidine 5-phosphate -> CO2 + UMP | cytoplasm | 4.1.1.23 | FC27_RS02600 | -
dihydroorotic acid (menaquinone-8) | (S)-dihydroorotate + Menaquinone 8 -> Menaquinol 8 + Orotate | cytoplasm | 1.3.5.2 | FC27_RS02590 | -
yUMP synthetase | alpha-D-Ribose 5-phosphate + uracil <-> H2O + Pseudouridine 5-phosphate | cytoplasm | 4.2.1.70 | (FC27_RS00685 and FC27_RS09600) or (unknown gene and FC27_RS10515 and unknown genes and FC27_RS01180) | -

Genes: FC27_RS02610, FC27_RS05575, FC27_RS01190, FC27_RS05580, FC27_RS08365, FC27_RS02590, FC27_RS02605, FC27_RS02600, FC27_RS02595, FC27_RS00685, FC27_RS09600, FC27_RS10515, FC27_RS01180

Subsystem: Pyrimidine synthesis